Riboflavin/FAD biosynthesis in Olleya Bg11-27

Genome GCF_002831645.1 (Bacteroidota); 7 of 12 orthologous groups present.

- ribA, GTP cyclohydrolase II (COG0807; EC 3.5.4.25): CW732_RS11010 (WP_101018272.1, 384 aa)
  GTP + 4 H2O = 2,5-diamino-6-hydroxy-4-(5-phosphoribosylamino)-pyrimidine + formate + 2 phosphate + 3 H(+)
- RibD1, Diaminohydroxyphosphoribosylaminopyrimidine deaminase (COG0117; EC 3.5.4.26): CW732_RS10335 (WP_232735066.1, 326 aa)
  2,5-diamino-6-hydroxy-4-(5-phosphoribosylamino)-pyrimidine + H2O + H(+) = 5-amino-6-(5-phospho-D-ribosylamino)uracil + NH4(+)
- RibD2, 5-amino-6-(5-phosphoribosylamino)uracil reductase (COG1985; EC 1.1.1.193): CW732_RS10335 (WP_232735066.1, 326 aa)
  5-amino-6-(5-phospho-D-ribitylamino)uracil + NADP(+) = 5-amino-6-(5-phospho-D-ribosylamino)uracil + NADPH + H(+)
- RibB, 3,4-dihydroxy-2-butanone 4-phosphate synthase (COG0108; EC 4.1.99.12): CW732_RS11010 (WP_101018272.1, 384 aa), CW732_RS19120 (WP_101020696.1, 220 aa)
  D-ribulose 5-phosphate = (2S)-2-hydroxy-3-oxobutyl phosphate + formate + H(+)
- RibE, 6,7-dimethyl-8-ribityllumazine synthase (COG0054; EC 2.5.1.78): CW732_RS17080 (WP_101019877.1, 159 aa)
  (2S)-2-hydroxy-3-oxobutyl phosphate + 5-amino-6-(D-ribitylamino)uracil = 6,7-dimethyl-8-(1-D-ribityl)lumazine + phosphate + 2 H2O + H(+)
- RibC, Riboflavin synthase (COG0307; EC 2.5.1.9): CW732_RS02680 (WP_101015713.1, 196 aa)
  2 6,7-dimethyl-8-(1-D-ribityl)lumazine + H(+) = 5-amino-6-(D-ribitylamino)uracil + riboflavin
- RibF1, FAD synthase (COG0196; EC 2.7.7.2): CW732_RS05060 (WP_101016465.1, 303 aa)
  FMN + ATP + H(+) = FAD + diphosphate
Not found in this genome: gch3 (COG2429), ArfB (COG1402), RibCA (COG1731), RifK (COG1339), RibL (COG0615)
